Organism: Mogibacterium diversum CCUG 47132, genome GCF_002998925.1 (Clostridia); 8 of 23 orthologous groups of one pathway present.

- AroGA, 3-deoxy-D-arabino-heptulosonate 7-phosphate (DAHP) synthase (COG2876; EC 2.5.1.54): C5Q96_RS05630 (WP_106057427.1, 275 aa)
- AroB, 3-dehydroquinate synthetase (COG0337; EC 4.2.3.4): C5Q96_RS04705 (WP_106057254.1, 778 aa)
- AroD, 3-dehydroquinate dehydratase (COG0710; EC 4.2.1.10): C5Q96_RS07135 (WP_106057689.1, 253 aa)
- AroE, Shikimate 5-dehydrogenase (COG0169; EC 1.1.1.25): C5Q96_RS05625 (WP_106057426.1, 507 aa)
- AroK, Shikimate kinase (COG0703; EC 2.7.1.71): C5Q96_RS05625 (WP_106057426.1, 507 aa)
- AroA, 5-enolpyruvylshikimate-3-phosphate synthase (COG0128; EC 2.5.1.19): C5Q96_RS04705 (WP_106057254.1, 778 aa)
- PheA, Chorismate mutase (COG1605; EC 5.4.99.5): C5Q96_RS08765 (WP_245905622.1, 125 aa)
- TrpB2, Predicted alternative tryptophan synthase beta-subunit (paralog of TrpB) (COG1350; EC 4.2.1.20): C5Q96_RS02120 (WP_106057983.1, 462 aa)
Not found in this genome: AroG1 (COG0722), AroG2 (COG3200), AroQ (COG0757), AroK2 (COG1685), AroC (COG0082), AroH (COG4401), PheA2 (COG0077), TyrA (COG0287), TrpE (COG0147), PabA (COG0512), TrpD (COG0547), TrpF (COG0135), TrpC (COG0134), TrpA (COG0159), TrpB (COG0133)

Pathway or system: Aromatic amino acid biosynthesis.
